# Sulfur metabolism - Mycolicibacterium gilvum PYR-GCK
KEGG pathway mgi00920
Organism: Mycolicibacterium gilvum PYR-GCK (Prokaryotes > Bacteria > Actinomycetota > Mycolicibacterium)
Projected from a reference pathway through KEGG orthologs, so not all of it need apply to this organism.
Class: Metabolism > Energy metabolism

[Assimilatory sulfate reduction, sulfate => H2S (module M00176, complete in this genome)]
1. Sulfate <=> Adenylyl sulfate. ATP + Sulfate <=> Diphosphate + Adenylyl sulfate (R00529, EC 2.7.7.4). Catalysed by bifunctional enzyme CysN/CysC: Mflv_2272; sulfate adenylyltransferase subunit 2: Mflv_2271.
2. Adenylyl sulfate => 3'-Phosphoadenylyl sulfate. ATP + Adenylyl sulfate <=> ADP + 3'-Phosphoadenylyl sulfate (R00509, EC 2.7.1.25). Catalysed by bifunctional enzyme CysN/CysC: Mflv_2272.
3. 3'-Phosphoadenylyl sulfate => Sulfite. Thioredoxin + 3'-Phosphoadenylyl sulfate <=> Thioredoxin disulfide + Sulfite + Adenosine 3',5'-bisphosphate (R02021, EC 1.8.4.8). Catalysed by phosphoadenosine phosphosulfate reductase: Mflv_2685, Mflv_5428.
4. Sulfite <=> Hydrogen sulfide. Hydrogen sulfide + 3 NADP+ + 3 H2O <=> Sulfite + 3 NADPH + 3 H+ (R00858, EC 1.8.1.2). Catalysed by sulfite reductase (NADPH) flavoprotein alpha-component: Mflv_0347, Mflv_3016. Alternatively: Hydrogen sulfide + 6 Oxidized ferredoxin + 3 H2O <=> Sulfite + 6 Reduced ferredoxin + 6 H+ (R00859, EC 1.8.7.1). Catalysed by sulfite reductase (ferredoxin): Mflv_2686.

[Further reactions]
3-(Methylthio)propanoate => 3-(Methylthio)propanoyl-CoA. ATP + 3-(Methylthio)propanoate + CoA <=> AMP + Diphosphate + 3-(Methylthio)propanoyl-CoA (R10820, EC 6.2.1.44). Catalysed by 3-(methylthio)propionyl---CoA ligase: Mflv_1585.
3'-Phosphoadenylyl sulfate => Adenylyl sulfate. 3'-Phosphoadenylyl sulfate + H2O <=> Adenylyl sulfate + Orthophosphate (R00508, EC 3.1.3.7). Catalysed by 3'(2'), 5'-bisphosphate nucleotidase: Mflv_2273, Mflv_3047; bifunctional oligoribonuclease and PAP phosphatase NrnA: Mflv_4037.
O-Succinyl-L-homoserine + Hydrogen sulfide => Succinate + L-Homocysteine. O-Succinyl-L-homoserine + Hydrogen sulfide <=> L-Homocysteine + Succinate (R01288, EC 2.5.1.48, 2.5.1.-). Catalysed by cystathionine gamma-synthase: Mflv_2046; O-succinylhomoserine sulfhydrylase: Mflv_0219.
Hydrogen sulfide => Polysulfide. n Hydrogen sulfide + n Quinone <=> Polysulfide + n Hydroquinone (R10152, EC 1.8.5.4). Catalysed by sulfide:quinone oxidoreductase: Mflv_0986.
Thiosulfate => Sulfite. Thiosulfate + Cyanide ion <=> Sulfite + Thiocyanate (R01931, EC 2.8.1.1). Catalysed by thiosulfate/3-mercaptopyruvate sulfurtransferase: Mflv_1452, Mflv_1646, Mflv_4780.
L-Homoserine => O-Succinyl-L-homoserine. Succinyl-CoA + L-Homoserine <=> CoA + O-Succinyl-L-homoserine (R01777, EC 2.3.1.46). Catalysed by homoserine O-acetyltransferase/O-succinyltransferase: Mflv_4876.
Alkanesulfonate => Sulfite. Alkanesulfonate + Reduced FMN + Oxygen <=> Aldehyde + FMN + Sulfite + H2O (R07210, EC 1.14.14.5). Catalysed by FMN reductase: Mflv_2407; alkanesulfonate monooxygenase: Mflv_5136.
Methanesulfonic acid => Sulfite. Methanesulfonic acid + Reduced FMN + Oxygen <=> FMN + Sulfite + H2O + Formaldehyde (R10206, EC 1.14.14.34, 1.14.14.5). Catalysed by FMN reductase: Mflv_2407; alkanesulfonate monooxygenase: Mflv_5136.

[Other genes on the map]
Mflv_2678: sulfate ABC transporter, periplasmic sulfate-binding protein [K23163]
Mflv_2679: sulfate ABC transporter, inner membrane subunit CysT [K02046]
Mflv_2680: sulfate ABC transporter, inner membrane subunit CysW [K02047]
Mflv_2681: sulfate ABC transporter, ATPase subunit [K02045; EC 7.3.2.3]
Mflv_0723: Substrate-binding region of ABC-type glycine betaine transport system [K15551]
Mflv_0724: binding-protein-dependent transport systems inner membrane component [K15552]
Mflv_0722: ABC transporter related protein [K10831; EC 7.6.2.7]
Mflv_3160: ABC-type nitrate/sulfonate/bicarbonate transport systems periplasmic components-like protein [K15553]
Mflv_3159: binding-protein-dependent transport systems inner membrane component [K15554]
Mflv_3158: ABC transporter related protein [K15555; EC 7.6.2.14]

[Modules complete in this genome]
Assimilatory sulfate reduction, sulfate => H2S (M00176)
